Organism: Secale cereale
Source: MapMan bin assignment (PLAZA 5.0)

Genes assigned to this bin (1):
- GWHGASIY015759

MapMan bin: RNA biosynthesis > RNA polymerase III-dependent transcription > TFIIIe transcription factor complex > component RPC82
Identifier: 15.4.5.1
Parent bin: RNA biosynthesis > RNA polymerase III-dependent transcription > TFIIIe transcription factor complex
